A KEGG organism pathway
Organism: Candidatus Minimicrobia vallesae (Prokaryotes > Bacteria > Bacteria incertae sedis > Minimicrobia)
Derived from the reference map by orthology, which does not show that the pathway is active here.
Only part of this genome's gene assignments is listed here.

Reactions:
D-Glucose 1-phosphate => dTDP-glucose. dTTP + D-Glucose 1-phosphate <=> Diphosphate + dTDP-glucose (R02328, EC 2.7.7.24). Catalysed by glucose-1-phosphate thymidylyltransferase: rfbA (KOY49_04680).

Name of this pathway: Acarbose and validamycin biosynthesis - Candidatus Minimicrobia vallesae
KEGG pathway mvl00525
Class: Metabolism > Biosynthesis of other secondary metabolites
